Pathway: Base excision repair - Blattabacterium sp. BPLAN (Periplaneta americana)
KEGG pathway bpi03410
Organism: Blattabacterium sp. BPLAN (Periplaneta americana) (Prokaryotes > Bacteria > Bacteroidota > Blattabacterium)
Derived from the reference map by orthology, which does not show that the pathway is active here.
Class: Genetic Information Processing > Replication and repair

Genes:
  nth (BPLAN_052): endonuclease III [K10773; EC 3.2.2.-, 4.2.99.18]
  ung (BPLAN_487): uracil-DNA glycosylase [K03648; EC 3.2.2.27]
  mutY (BPLAN_097): A/G-specific adenine glycosylase [K03575; EC 3.2.2.31]
  xthA (BPLAN_208): exodeoxyribonuclease III [K01142; EC 3.1.11.2]
  ligA (BPLAN_307): DNA ligase [K01972; EC 6.5.1.2]
